# Glutathione metabolism - Alicyclobacillus cycloheptanicus
KEGG pathway acyc00480
Organism: Alicyclobacillus cycloheptanicus (Prokaryotes > Bacteria > Bacilli > Alicyclobacillus)
Genes are placed on KEGG's reference pathway by orthology. The organism may not use every step.
Class: Metabolism > Metabolism of other amino acids

Reactions:
- 5-Oxoproline => L-Glutamate. ATP + 5-Oxoproline + 2 H2O <=> ADP + Orthophosphate + L-Glutamate (R00251, EC 3.5.2.9). Catalysed by 5-oxoprolinase (ATP-hydrolysing) subunit A: JI721_15025.
- Glutathione => Glutathione disulfide. Hydrogen peroxide + 2 Glutathione <=> Glutathione disulfide + 2 H2O (R00274, EC 1.11.1.9). Catalysed by glutathione peroxidase: JI721_04580.
- NADP+ => NADPH. Isocitrate + NADP+ <=> 2-Oxoglutarate + CO2 + NADPH + H+ (R00267, EC 1.1.1.42). Catalysed by isocitrate dehydrogenase: icd (JI721_03260).
- NADP+ => NADPH. 6-Phospho-D-gluconate + NADP+ <=> D-Ribulose 5-phosphate + CO2 + NADPH + H+ (R01528, EC 1.1.1.44). Catalysed by 6-phosphogluconate dehydrogenase: gnd (JI721_14830).
- NADP+ => NADPH. beta-D-Glucose 6-phosphate + NADP+ <=> D-Glucono-1,5-lactone 6-phosphate + NADPH + H+ (R02736, EC 1.1.1.363, 1.1.1.49). Catalysed by glucose-6-phosphate 1-dehydrogenase: JI721_14835.
- Putrescine => Spermidine. S-Adenosylmethioninamine + Putrescine <=> 5'-Methylthioadenosine + Spermidine (R01920, EC 2.5.1.16). Catalysed by spermidine synthase: speE (JI721_05940), JI721_15980.
- Cadaverine => Aminopropylcadaverine. S-Adenosylmethioninamine + Cadaverine <=> 5'-Methylthioadenosine + Aminopropylcadaverine (R08359, EC 2.5.1.16). Catalysed by spermidine synthase: speE, JI721_15980.
